# Photosynthesis > photophosphorylation > chlororespiration > NADH dehydrogenase-like (NDH) complex > subcomplex A > component NdhL

Organism: Carica papaya
Source: MapMan bin assignment (PLAZA 5.0)

Genes assigned to this bin (1):
- Cpa.g.sc1084.2

Identifier: 1.1.8.1.2.5
Parent bin: Photosynthesis > photophosphorylation > chlororespiration > NADH dehydrogenase-like (NDH) complex > subcomplex A
